A KEGG organism pathway
Organism: Methylocapsa sp. D3K7 (Prokaryotes > Bacteria > Alphaproteobacteria > Methylocapsa)
The steps and any description are KEGG's general ones. This genome's genes are matched to them by orthology.

[Reactions]
  Toluene => Benzyl alcohol. Benzyl alcohol + 2 Oxidized ferredoxin + H2O <=> Toluene + Oxygen + 2 Reduced ferredoxin + 2 H+ (R02550, EC 1.14.15.26, 1.14.13.-). Catalysed by toluene monooxygenase system ferredoxin subunit: QEV83_13245.
  Toluene => 3-Cresol. Toluene + Oxygen + NADPH + H+ <=> 3-Cresol + NADP+ + H2O (R03562, EC 1.14.13.-). Catalysed by toluene monooxygenase system ferredoxin subunit: QEV83_13245.
  Toluene => 4-Cresol. Toluene + NADH + H+ + Oxygen <=> 4-Cresol + NAD+ + H2O (R05666, EC 1.14.13.236). Catalysed by toluene monooxygenase system ferredoxin subunit: QEV83_13245.
  3-Chloro-2-methyldienelactone => 3-Chloro-2-methylmaleylacetate. 3-Chloro-2-methyldienelactone + H2O <=> 3-Chloro-2-methylmaleylacetate (R09220, EC 3.1.1.45). Catalysed by carboxymethylenebutenolidase: QEV83_14155.
  2-Chloro-5-methyl-cis-dienelactone => 2-Chloro-5-methylmaleylacetate. 2-Chloro-5-methyl-cis-dienelactone + H2O <=> 2-Chloro-5-methylmaleylacetate (R09222, EC 3.1.1.45). Catalysed by carboxymethylenebutenolidase: QEV83_14155.

The pathway described above: Toluene degradation - Methylocapsa sp. D3K7
KEGG pathway medk00623
Class: Metabolism > Xenobiotics biodegradation and metabolism
